Glycolysis / Gluconeogenesis - Corynebacterium halotolerans
KEGG pathway chn00010
Organism: Corynebacterium halotolerans (Prokaryotes > Bacteria > Actinomycetota > Corynebacterium)
The steps and any description are KEGG's general ones. This genome's genes are matched to them by orthology.
Class: Metabolism > Carbohydrate metabolism

Glycolysis is the process of converting glucose into pyruvate and generating small amounts of ATP (energy) and NADH (reducing power). It is a central pathway that produces important precursor metabolites: six-carbon compounds of glucose-6P and fructose-6P and three-carbon compounds of glycerone-P, glyceraldehyde-3P, glycerate-3P, phosphoenolpyruvate, and pyruvate. Acetyl-CoA, another important precursor metabolite, is produced by oxidative decarboxylation of pyruvate. When the enzyme genes of this pathway are examined in completely sequenced genomes, the reaction steps of three-carbon compounds from glycerone-P to pyruvate form a conserved core module, which is found in almost all organisms and which sometimes contains operon structures in bacterial genomes. Gluconeogenesis is a synthesis pathway of glucose from noncarbohydrate precursors. It is essentially a reversal of glycolysis with minor variations of alternative paths.

## Glycolysis (Embden-Meyerhof pathway), glucose => pyruvate (module M00001, complete in this genome)
1) alpha-D-Glucose => alpha-D-Glucose 6-phosphate. ATP + alpha-D-Glucose <=> ADP + alpha-D-Glucose 6-phosphate (R01786, EC 2.7.1.2). Catalysed by glucokinase: A605_09585. Alternatively: Polyphosphate + alpha-D-Glucose <=> Polyphosphate + alpha-D-Glucose 6-phosphate (R02189, EC 2.7.1.63). Catalysed by polyphosphate glucokinase: A605_08245.
2) alpha-D-Glucose 6-phosphate <=> D-Fructose 6-phosphate (R13199, EC 5.3.1.9). Catalysed by glucose-6-phosphate isomerase: pgi (A605_04215).
3) D-Fructose 6-phosphate => D-Fructose 1,6-bisphosphate. ATP + D-Fructose 6-phosphate <=> ADP + D-Fructose 1,6-bisphosphate (R00756, EC 2.7.1.11). Catalysed by ATP-dependent phosphofructokinase / diphosphate-dependent phosphofructokinase: A605_06380.
4) D-Fructose 1,6-bisphosphate <=> Glycerone phosphate + D-Glyceraldehyde 3-phosphate (R01068, EC 4.1.2.13). Catalysed by fructose-bisphosphate aldolase, class II: A605_12565.
5) Glycerone phosphate <=> D-Glyceraldehyde 3-phosphate. D-Glyceraldehyde 3-phosphate <=> Glycerone phosphate (R01015, EC 5.3.1.1). Catalysed by triosephosphate isomerase (TIM): tpiA (A605_07665).
6) D-Glyceraldehyde 3-phosphate <=> 3-Phospho-D-glyceroyl phosphate. D-Glyceraldehyde 3-phosphate + Orthophosphate + NAD+ <=> 3-Phospho-D-glyceroyl phosphate + NADH + H+ (R01061, EC 1.2.1.12). Catalysed by glyceraldehyde 3-phosphate dehydrogenase (phosphorylating): A605_04695, A605_07675.
7) 3-Phospho-D-glyceroyl phosphate <=> 3-Phospho-D-glycerate. ATP + 3-Phospho-D-glycerate <=> ADP + 3-Phospho-D-glyceroyl phosphate (R01512, EC 2.7.2.3). Catalysed by phosphoglycerate kinase: pgk (A605_07670).
8) 3-Phospho-D-glycerate <=> 2-Phospho-D-glycerate. 2-Phospho-D-glycerate <=> 3-Phospho-D-glycerate (R01518, EC 5.4.2.11). Catalysed by 2,3-bisphosphoglycerate-dependent phosphoglycerate mutase: gpmA (A605_01975).
9) 2-Phospho-D-glycerate <=> Phosphoenolpyruvate. 2-Phospho-D-glycerate <=> Phosphoenolpyruvate + H2O (R00658, EC 4.2.1.11). Catalysed by enolase 1/2/3: eno (A605_04845).
10) Phosphoenolpyruvate => Pyruvate. ATP + Pyruvate <=> ADP + Phosphoenolpyruvate (R00200, EC 2.7.1.40). Catalysed by pyruvate kinase: A605_09135, A605_13255.

## Gluconeogenesis, oxaloacetate => fructose-6P (module M00003, complete in this genome)
1) Oxaloacetate => Phosphoenolpyruvate. GTP + Oxaloacetate <=> GDP + Phosphoenolpyruvate + CO2 (R00431, EC 4.1.1.32). Catalysed by phosphoenolpyruvate carboxykinase (GTP): A605_12990. Alternatively: ITP + Oxaloacetate <=> IDP + Phosphoenolpyruvate + CO2 (R00726, EC 4.1.1.32). Catalysed by phosphoenolpyruvate carboxykinase (GTP): A605_12990.
2) Phosphoenolpyruvate <=> 2-Phospho-D-glycerate. Reaction R00658 (eno), as in step 9 of module M00001.
3) 2-Phospho-D-glycerate <=> 3-Phospho-D-glycerate. Reaction R01518 (gpmA), as in step 8 of module M00001.
4) 3-Phospho-D-glycerate <=> 3-Phospho-D-glyceroyl phosphate. Reaction R01512 (pgk), as in step 7 of module M00001.
5) 3-Phospho-D-glyceroyl phosphate <=> D-Glyceraldehyde 3-phosphate. Reaction R01061 (A605_04695, A605_07675), as in step 6 of module M00001.
6) D-Glyceraldehyde 3-phosphate <=> Glycerone phosphate. Reaction R01015 (tpiA), as in step 5 of module M00001.
7) Glycerone phosphate + D-Glyceraldehyde 3-phosphate <=> D-Fructose 1,6-bisphosphate. Reaction R01068 (A605_12565), as in step 4 of module M00001.
8) D-Fructose 1,6-bisphosphate => D-Fructose 6-phosphate. D-Fructose 1,6-bisphosphate + H2O <=> D-Fructose 6-phosphate + Orthophosphate (R00762, EC 3.1.3.11). Catalysed by fructose-1,6-bisphosphatase II: glpX (A605_05030).

## Pyruvate oxidation, pyruvate => acetyl-CoA (module M00307, complete in this genome)
1) Pyruvate + Thiamin diphosphate => 2-(alpha-Hydroxyethyl)thiamine diphosphate. Pyruvate + Thiamin diphosphate <=> 2-(alpha-Hydroxyethyl)thiamine diphosphate + CO2 (R00014, EC 1.2.4.1). Catalysed by pyruvate dehydrogenase E1 component: aceE (A605_10020).
2) 2-(alpha-Hydroxyethyl)thiamine diphosphate + Enzyme N6-(lipoyl)lysine <=> [Dihydrolipoyllysine-residue acetyltransferase] S-acetyldihydrolipoyllysine + Thiamin diphosphate (R03270, EC 1.2.4.1). Catalysed by pyruvate dehydrogenase E1 component: aceE.
3) [Dihydrolipoyllysine-residue acetyltransferase] S-acetyldihydrolipoyllysine <=> Acetyl-CoA + Enzyme N6-(dihydrolipoyl)lysine. Acetyl-CoA + Enzyme N6-(dihydrolipoyl)lysine <=> CoA + [Dihydrolipoyllysine-residue acetyltransferase] S-acetyldihydrolipoyllysine (R02569, EC 2.3.1.12). Catalysed by pyruvate dehydrogenase E2 component (dihydrolipoyllysine-residue acetyltransferase): aceF (A605_09670).
- Alternative to steps 1-3: Pyruvate => Acetyl-CoA. Pyruvate + CoA + NAD+ <=> Acetyl-CoA + CO2 + NADH + H+ (R00209, EC 1.2.1.104). Catalysed by pyruvate dehydrogenase E1 component: aceE; dihydrolipoyl dehydrogenase: A605_01885; pyruvate dehydrogenase E2 component (dihydrolipoyllysine-residue acetyltransferase): aceF.
4) Enzyme N6-(dihydrolipoyl)lysine <=> Enzyme N6-(lipoyl)lysine. Enzyme N6-(dihydrolipoyl)lysine + NAD+ <=> Enzyme N6-(lipoyl)lysine + NADH + H+ (R07618, EC 1.8.1.4). Catalysed by dihydrolipoyl dehydrogenase: A605_01885.

## Further reactions
- beta-D-Glucose => beta-D-Glucose 6-phosphate. ATP + beta-D-Glucose <=> ADP + beta-D-Glucose 6-phosphate (R01600, EC 2.7.1.2). Catalysed by glucokinase: A605_09585.
- beta-D-Glucose => beta-D-Glucose 6-phosphate. Polyphosphate + beta-D-Glucose <=> Polyphosphate + beta-D-Glucose 6-phosphate (R02187, EC 2.7.1.63). Catalysed by polyphosphate glucokinase: A605_08245.
- alpha-D-Glucose 6-phosphate <=> beta-D-Glucose 6-phosphate (R02739, EC 5.1.3.15, 5.3.1.9). Catalysed by glucose-6-phosphate 1-epimerase: A605_10710; glucose-6-phosphate isomerase: pgi.
- alpha-D-Glucose 6-phosphate <=> beta-D-Fructose 6-phosphate (R02740, EC 5.3.1.9). Catalysed by glucose-6-phosphate isomerase: pgi.
- D-Fructose 6-phosphate <=> D-Fructose 1,6-bisphosphate. Diphosphate + D-Fructose 6-phosphate <=> Orthophosphate + D-Fructose 1,6-bisphosphate (R00764, EC 2.7.1.90). Catalysed by ATP-dependent phosphofructokinase / diphosphate-dependent phosphofructokinase: A605_06380.
- Pyruvate <=> Phosphoenolpyruvate. ATP + Pyruvate + H2O <=> AMP + Phosphoenolpyruvate + Orthophosphate (R00199, EC 2.7.9.2). Catalysed by pyruvate, water dikinase: A605_02640, A605_02645.
- Acetaldehyde <=> Acetate. Acetaldehyde + NAD+ + H2O <=> Acetate + NADH + H+ (R00710, EC 1.2.1.3). Catalysed by aldehyde dehydrogenase (NAD+): A605_00840, A605_02615.
- Acetaldehyde <=> Acetate. Acetaldehyde + NADP+ + H2O <=> Acetate + NADPH + H+ (R00711, EC 1.2.1.-). Catalysed by aldehyde dehydrogenase: A605_12715.
- (S)-Lactate <=> Pyruvate. (S)-Lactate + NAD+ <=> Pyruvate + NADH + H+ (R00703, EC 1.1.1.27). Catalysed by L-lactate dehydrogenase: ldh (A605_13260).
- Ethanol <=> Acetaldehyde. Ethanol + NADP+ <=> Acetaldehyde + NADPH + H+ (R00746, EC 1.1.1.2). Catalysed by alcohol dehydrogenase (NADP+): A605_01160.
- D-Glucose 1-phosphate <=> alpha-D-Glucose 6-phosphate (R00959, EC 5.4.2.2). Catalysed by phosphoglucomutase: A605_11705.

## Modules complete in this genome
- Glycolysis, core module involving three-carbon compounds (M00002)
- Gluconeogenesis, oxaloacetate => fructose-6P (M00003)
- Glycolysis (Embden-Meyerhof pathway), glucose => pyruvate (M00001)
- Pyruvate oxidation, pyruvate => acetyl-CoA (M00307)
